Entner-Doudoroff pathway in Kutzneria albida DSM 43870

Genome GCF_000525635.1 (Actinomycetota); 1 of 1 orthologous groups present.

- Eda, 2-keto-3-deoxy-6-phosphogluconate aldolase (COG0800; EC 4.1.2.14): KALB_RS19145 (WP_025357332.1, 204 aa), KALB_RS32855 (WP_025359919.1, 206 aa)
  2-dehydro-3-deoxy-6-phospho-D-gluconate = D-glyceraldehyde 3-phosphate + pyruvate
